DUMP biosynthesis in Marinobacter lipolyticus SM19

Class: Pyrimidine metabolism. Proteins placed by automatic annotation (unreviewed entries).

Sub-pathway: dUMP from dCTP (dUTP route)
Step 1 of 2: dCTP deaminase (EC 3.5.4.13). Genes: dcd (MARLIPOL_16429, R8AXD0)
  dCTP + H2O + H(+) = dUTP + NH4(+) [RHEA:22680]
Step 2 of 2: dUTP diphosphatase (EC 3.6.1.23). Genes: dut (MARLIPOL_05480, R8B4C8)
  dUTP + H2O = dUMP + diphosphate + H(+) [RHEA:10248]
